7,8-dihydroneopterin triphosphate biosynthesis in Brevibacterium casei S18

Class: Cofactor biosynthesis. Proteins placed by automatic annotation (unreviewed entries).

Sub-pathway: 7,8-dihydroneopterin triphosphate from GTP
Step 1 of 1: GTP cyclohydrolase I (EC 3.5.4.16). Genes: folE (C272_15462, K9ARP7)
  GTP + H2O = 7,8-dihydroneopterin 3'-triphosphate + formate + H(+) [RHEA:17473]
